L-arginine degradation via AST pathway in Trinickia dinghuensis

Class: Amino-acid degradation. Proteins placed by automatic annotation (unreviewed entries).

Sub-pathway: L-glutamate and succinate from L-arginine
Step 2 of 5: N-succinylarginine dihydrolase (EC 3.5.3.23). Genes: astB (DWV00_20335, A0A3D8JVC0)
  N(2)-succinyl-L-arginine + 2 H2O + 2 H(+) = N(2)-succinyl-L-ornithine + 2 NH4(+) + CO2 [RHEA:19533]
Step 4 of 5: succinylglutamate-semialdehyde dehydrogenase (EC 1.2.1.71). Genes: astD (DWV00_20340, A0A3D8JV85)
  N-succinyl-L-glutamate 5-semialdehyde + NAD(+) + H2O = N-succinyl-L-glutamate + NADH + 2 H(+) [RHEA:10812]
Step 5 of 5: succinylglutamate desuccinylase (EC 3.5.1.96). Genes: astE (DWV00_20330, A0A3D8JWL1)
  N-succinyl-L-glutamate + H2O = L-glutamate + succinate [RHEA:15169]
